Phenylacetate degradation in Roseibium aggregatum

Class: Aromatic compound metabolism. Proteins placed by automatic annotation (unreviewed entries).

Member: phenylacetate--CoA ligase (EC 6.2.1.30). Genes: paaK (LAL4801_00651, A0A0M6XZ00)
  2-phenylacetate + ATP + CoA = phenylacetyl-CoA + AMP + diphosphate [RHEA:20956]
